Organism: Actinidia chinensis
Source: MapMan bin assignment (PLAZA 5.0)

Genes assigned to this bin (1):
- Actinidia11641

MapMan bin: Protein biosynthesis > organelle machinery > plastidial ribosome > large ribosomal subunit proteome > component psRPL17
Identifier: 17.7.2.1.15
Parent bin: Protein biosynthesis > organelle machinery > plastidial ribosome > large ribosomal subunit proteome
